Organism: Amborella trichopoda
Source: MapMan bin assignment (PLAZA 5.0)

Genes assigned to this bin (2):
- ATR1127G227
- ATR0693G001

MapMan bin: Chromatin organisation > post-translational histone modification > PRC1 bifunctional histone ubiquitination and methylation reader complex > associated factors > regulatory protein (VAL)
Identifier: 12.3.6.2.3
Parent bin: Chromatin organisation > post-translational histone modification > PRC1 bifunctional histone ubiquitination and methylation reader complex > associated factors
